Pentose phosphate pathway in Homoserinimonas hongtaonis

Class: Carbohydrate degradation. Proteins placed by automatic annotation (unreviewed entries).

Sub-pathway: D-glyceraldehyde 3-phosphate and beta-D-fructose 6-phosphate from D-ribose 5-phosphate and D-xylulose 5-phosphate (non-oxidative stage)
Step 2 of 3: transaldolase (EC 2.2.1.2). Genes: tal (DF220_01615, A0A2U1SYJ0)
  D-sedoheptulose 7-phosphate + D-glyceraldehyde 3-phosphate = D-erythrose 4-phosphate + beta-D-fructose 6-phosphate [RHEA:17053]

Sub-pathway: D-ribulose 5-phosphate from D-glucose 6-phosphate (oxidative stage)
Step 1 of 3: glucose-6-phosphate dehydrogenase (NADP(+)) (EC 1.1.1.49); glucose-6-phosphate dehydrogenase [NAD(P)(+)] (EC 1.1.1.363). Genes: zwf (DF220_01625, A0A2U1SYH4)
  D-glucose 6-phosphate + NADP(+) = 6-phospho-D-glucono-1,5-lactone + NADPH + H(+) [RHEA:15841]
Step 2 of 3: 6-phosphogluconolactonase (EC 3.1.1.31). Genes: pgl (DF220_01635, A0A2U1SYR2)
  6-phospho-D-glucono-1,5-lactone + H2O = 6-phospho-D-gluconate + H(+) [RHEA:12556]
Step 3 of 3: phosphogluconate dehydrogenase (NADP(+)-dependent, decarboxylating) (EC 1.1.1.44). Genes: DF220_05030 (A0A2U1T3K0)
  6-phospho-D-gluconate + NADP(+) = D-ribulose 5-phosphate + CO2 + NADPH [RHEA:10116]
